Organism: Sequoiadendron giganteum
Source: MapMan bin assignment (PLAZA 5.0)

PGR5-PGRL1 complex (2):
SEGI_18243, SEGI_28577

MapMan bin: Photosynthesis > photophosphorylation > cyclic electron flow
Identifier: 1.1.6
Parent bin: Photosynthesis > photophosphorylation
Child terms with annotated genes: Photosynthesis > photophosphorylation > cyclic electron flow > PGR5-PGRL1 complex (2)
